MapMan bin: Protein translocation > chloroplast > thylakoid membrane Tat translocation system > component cpTatC
Species: Vanilla planifolia
Database: MapMan bin assignment (PLAZA 5.0)
Identifier: 23.1.6.1
Parent bin: Protein translocation > chloroplast > thylakoid membrane Tat translocation system

Genes assigned to this bin (3):
- HPP92_020138
- HPP92_021566
- HPP92_027135
